Organism: Malus domestica
Source: MapMan bin assignment (PLAZA 5.0)

Subgroup 1 (7):
MD00G1117400, MD00G1127900, MD01G1157300, MD03G1050000, MD07G1226100, MD11G1052200, MD16G1166900

Hydrolysis activating (3):
MD00G1104000, MD15G1359300, MD09G1259500

Recycling (13):
MD00G1051200, MD02G1290200, MD03G1163000, MD06G1210100, MD07G1036800, MD09G1083100, MD09G1173400, MD12G1232500, MD13G1218200, MD14G1221000, MD17G1073400, MD17G1153700, MD17G1228000

Subgroup 4 (4):
MD00G1113300, MD04G1245300, MD12G1086500, MD13G1060900

Kinase (1):
MD04G1040400

Kinase co-activator (2):
MD04G1233800, MD12G1252000

Kinase regulator (2):
MD14G1134300, MD06G1113200

MapMan bin: Protein biosynthesis > translation initiation > Pre-Initiation Complex (PIC) module > eIF2 Met-tRNA binding factor activity
Identifier: 17.4.1.2
Parent bin: Protein biosynthesis > translation initiation > Pre-Initiation Complex (PIC) module
Child terms with annotated genes: Protein biosynthesis > translation initiation > Pre-Initiation Complex (PIC) module > eIF2 Met-tRNA binding factor activity > eIF2 Met-tRNA binding factor complex (7); Protein biosynthesis > translation initiation > Pre-Initiation Complex (PIC) module > eIF2 Met-tRNA binding factor activity > eIF2-GTP hydrolysis activating factor (eIF5) (3); Protein biosynthesis > translation initiation > Pre-Initiation Complex (PIC) module > eIF2 Met-tRNA binding factor activity > eIF2-GDP recycling complex (eIF2B) (13); Protein biosynthesis > translation initiation > Pre-Initiation Complex (PIC) module > eIF2 Met-tRNA binding factor activity > eIF2-regulatory factor (eIF5C) (4); Protein biosynthesis > translation initiation > Pre-Initiation Complex (PIC) module > eIF2 Met-tRNA binding factor activity > eIF2-alpha kinase (GCN2) (1); Protein biosynthesis > translation initiation > Pre-Initiation Complex (PIC) module > eIF2 Met-tRNA binding factor activity > eIF2-alpha kinase co-activator (ILITHYIA/GCN1) (2); Protein biosynthesis > translation initiation > Pre-Initiation Complex (PIC) module > eIF2 Met-tRNA binding factor activity > eIF2-alpha kinase regulator (GCN20) (2)
